Glyoxylate and dicarboxylate metabolism in Citrobacter braakii
Subsystem of Citrobacter_braakii_strain_FDAARGOS_638_strain_Not_applicable_SEED_model (emmamglass/reconstructor), a genome-scale metabolic model of Citrobacter braakii. It holds 18 reactions and 34 genes.
The model file names no subsystems; reactions are grouped by the subsystem or pathway that their identifiers have in BiGG, VMH, KEGG or MetaCyc, so a group may be only a fragment of its pathway.

1. Glycerate NAD plus oxidoreductase (rxn01280_c0), EC 1.1.1.60
   NAD + Glycerate ⇌ NADH + H+ + Tartronate semialdehyde  (cytosol_0)
   Genes: (fig|57706.84.peg.664 or fig|57706.84.peg.2569) or (fig|57706.84.peg.2569 or fig|57706.84.peg.664)

2. hydroxypyruvate aldose ketose isomerase (rxn01015_c0), EC 5.3.1.22
   Hydroxypyruvate ⇌ Tartronate semialdehyde  (cytosol_0)
   Genes: fig|57706.84.peg.2568 or fig|57706.84.peg.2798

3. Glycerate NADP plus oxidoreductase (rxn01281_c0), EC 1.1.1.60
   NADP + Glycerate ⇌ NADPH + H+ + Tartronate semialdehyde  (cytosol_0)
   Genes: (fig|57706.84.peg.2569 or fig|57706.84.peg.664) or (fig|57706.84.peg.664 or fig|57706.84.peg.2569)

4. isocitrate glyoxylate lyase succinate forming (rxn00336_c0), EC 4.1.3.1
   Isocitrate ⇌ Succinate + Glyoxalate  (cytosol_0)
   Genes: fig|57706.84.peg.1567

5. glyoxylate carboxy lyase dimerizing tartronate semialdehyde forming (rxn00010_c0), EC 4.1.1.47
   2 Glyoxalate + H+ → CO2 + Tartronate semialdehyde  (cytosol_0)
   Genes: fig|57706.84.peg.2567

6. 4 hydroxy 2 oxoglutarate glyoxylate lyase pyruvate forming (rxn00328_c0), EC 4.1.3.16, 4.1.3.42
   4-Hydroxy-2-oxoglutarate ⇌ Pyruvate + Glyoxalate  (cytosol_0)
   Genes: (fig|57706.84.peg.4191 and (fig|57706.84.peg.1219 or fig|57706.84.peg.4191)) or fig|57706.84.peg.4191

7. 2 oxoglutarate glyoxylate succinaldehydetransferase decarboxylating (rxn00332_c0), EC 2.2.1.5
   CO2 + 2-Hydroxy-3-oxoadipate ⇌ 2-Oxoglutarate + Glyoxalate + H+  (cytosol_0)
   Genes: fig|57706.84.peg.4709

8. R tartrate hydro lyase oxaloacetate forming (rxn00245_c0), EC 4.2.1.32
   Tartrate → H2O + Oxaloacetate  (cytosol_0)
   Genes: fig|57706.84.peg.579 or fig|57706.84.peg.578

9. rxn03440 (rxn03440_c0), EC 4.2.1.148
   L-erythro-3-Methylmalyl-CoA ⇌ H2O + Mesaconyl-CoA  (cytosol_0)
   Genes: fig|57706.84.peg.1396 or fig|57706.84.peg.4325 or fig|57706.84.peg.4786

10. 3 Hydroxybutanoyl CoA NADP plus oxidoreductase (rxn01453_c0), EC 1.1.1.36
   NADP + (R)-3-Hydroxybutanoyl-CoA ⇌ NADPH + H+ + Acetoacetyl-CoA  (cytosol_0)
   Genes: fig|57706.84.peg.4328 or fig|57706.84.peg.4328

11. Oxalate:CoA ligase (AMP-forming) (rxn01135_c0), EC 6.2.1.8
   ATP + CoA + Oxalate ⇌ PPi + AMP + Oxalyl-CoA  (cytosol_0)
   Genes: fig|57706.84.peg.4409

12. 10-Formyltetrahydrofolate amidohydrolase (rxn00691_c0), EC 3.5.1.10
   H2O + 10-Formyltetrahydrofolate → Formate + H+ + Tetrahydrofolate  (cytosol_0)
   Genes: fig|57706.84.peg.3449

13. Formate:NAD+ oxidoreductase (rxn00371_c0), EC 1.17.1.9, 1.2.1.2
   NAD + Formate → NADH + CO2  (cytosol_0)
   Genes: (fig|57706.84.peg.3744 or fig|57706.84.peg.3664) or fig|57706.84.peg.3742 or (fig|57706.84.peg.3743 or fig|57706.84.peg.3665) or fig|57706.84.peg.508 or (fig|57706.84.peg.1441 or fig|57706.84.peg.3666 or fig|57706.84.peg.1440) or fig|57706.84.peg.1438 or fig|57706.84.peg.1439

14. glycine synthase (rxn00908_c0), EC 1.4.4.2, 1.8.1.4, 2.1.2.10
   NAD + Glycine + Tetrahydrofolate ⇌ NADH + CO2 + NH3 + 5-10-Methylenetetrahydrofolate  (cytosol_0)
   Genes: fig|57706.84.peg.4907

15. 2-Phosphoglycolate phosphohydrolase (rxn00980_c0), EC 3.1.3.18
   H2O + 2-Phosphoglycolate → Phosphate + Glycolate  (cytosol_0)
   Genes: fig|57706.84.peg.902

16. 1 2 Ethanediol NAD plus oxidoreductase (rxn01305_c0), EC 1.1.1.77
   NAD + 1,2-Ethanediol ⇌ NADH + H+ + Glycolaldehyde  (cytosol_0)
   Genes: fig|57706.84.peg.342

17. glycolaldehyde:NAD+ oxidoreductase (rxn00979_c0), EC 1.2.1.21
   H2O + NAD + Glycolaldehyde → NADH + 2 H+ + Glycolate  (cytosol_0)
   Genes: fig|57706.84.peg.3653

18. hydroxypyruvate carboxy lyase glycolaldehyde forming (rxn01014_c0), EC 4.1.1.40
   H+ + Hydroxypyruvate ⇌ CO2 + Glycolaldehyde  (cytosol_0)
   Genes: fig|57706.84.peg.1508 or fig|57706.84.peg.3612